# Lipid metabolism > phytosterol biosynthesis > phytosterol homeostasis

Organism: Digitaria exilis
Source: MapMan bin assignment (PLAZA 5.0)

Lipid metabolism > phytosterol biosynthesis > phytosterol homeostasis > regulatory protein (HISE1) (2):
Dexi9B01G0014160 Dexi9A01G0014470

Identifier: 5.5.5
Parent bin: Lipid metabolism > phytosterol biosynthesis
Child terms with annotated genes: Lipid metabolism > phytosterol biosynthesis > phytosterol homeostasis > regulatory protein (HISE1) (2)
